One subsystem of Gut microbiome atlas model msp_0615, a genome-scale metabolic model of unclassified Oscillospiraceae (metagenomic species pangenome msp_0615): 22 reactions.
The model file names no subsystems; reactions are grouped by the subsystem or pathway that their identifiers have in BiGG, VMH, KEGG or MetaCyc, so a group may be only a fragment of its pathway.

- Acetyl-CoA + L-Serine => CoA + O-Acetyl-L-serine in the cytosol. serine O-acetyltransferase (EC 2.3.1.30), no gene assigned.
- H2S + O-Acetyl-L-serine => Acetate + H+ + L-Cysteine in the cytosol. O3-Acetyl-L-serine acetate-lyase (adding hydrogen sulfide) (EC 2.5.1.47, 2.5.1.65, 4.2.99.8), no gene assigned.
- L-Cysteine + O-Acetyl-L-homoserine <=> Acetate + Cystathionine in the cytosol. O-Acetyl-L-homoserine succinate-lyase (adding cysteine) (EC 2.5.1.49, 4.2.99.9), no gene assigned.
- H2O + L-Cysteine => NH3 + Pyruvate + H2S in the cytosol. L-Cysteine L-homocysteine-lyase (deaminating) (EC 4.1.99.1, 4.4.1.1, 4.4.1.8), no gene assigned.
- H2O + L-Cystine <=> NH3 + Pyruvate + Thiocysteine in the cytosol. L-Cystine Lysteine-lyase (deaminating) (EC 4.4.1.1, 4.4.1.8), no gene assigned.
- H2S + O-Acetyl-L-homoserine => Acetate + H+ + Homocysteine in the cytosol. O-Acetyl-L-homoserine acetate-lyase (adding methanethiol) (EC 2.5.1.49, 4.2.99.8, 4.2.99.10), no gene assigned.
- 5-Methyltetrahydrofolate + Homocysteine => L-Methionine + Tetrahydrofolate in the cytosol. 5-Methyltetrahydrofolate:L-homocysteine S-methyltransferase (EC 2.1.1.13, 2.1.1.14), no gene assigned.
- H2O + ATP + L-Methionine <=> Phosphate + PPi + S-Adenosyl-L-methionine in the cytosol. ATP:L-methione S-adenosyltransferase (EC 2.5.1.6), no gene assigned.
- S-Adenosyl-L-methionine + DNA cytosine => S-Adenosyl-homocysteine + H+ + DNA 5-methylcytosine in the cytosol. S-Adenosyl-L-methionine:DNA (cytosine-5-)-methyltransferase (EC 2.1.1.37), no gene assigned.
- H2O + S-Adenosyl-homocysteine <=> Adenine + S-Ribosylhomocysteine in the cytosol. S-Adenosyl-L-homocysteine homocysteinylribohydrolase (EC 3.2.2.9), no gene assigned.
- H2O + 5-Methylthioadenosine <=> Adenine + 5-Methylthio-D-ribose in the cytosol. Methylthioadenosine methylthioribohydrolase (EC 3.2.2.16, 3.2.2.9), no gene assigned.
- H2S + O-Succinyl-L-homoserine => Succinate + H+ + Homocysteine in the cytosol. O-Succinyl-L-homoserine succinate-lyase (adding cysteine) (EC 2.5.1.48, 4.2.99.9, 2.5.1.-), no gene assigned.
- O2 + L-Cysteine => H+ + 3-Sulfinoalanine in the cytosol. L-Cysteine:oxygen oxidoreductase (EC 1.13.11.20), no gene assigned.
- 2-Oxoglutarate + L-Cysteine <=> L-Glutamate + Mercaptopyruvate in the cytosol. L-Cysteine:2-oxoglutarate aminotransferase (EC 2.6.1.3, 2.6.1.1), no gene assigned.
- 2-Oxoglutarate + L-Cysteate <=> L-Glutamate + 3-Sulfopyruvate in the cytosol. L-Cysteate:2-oxoglutarate aminotransferase (EC 2.6.1.1), no gene assigned.
- L-Glutamate + 3-Sulfinopyruvate => 2-Oxoglutarate + 3-Sulfinoalanine in the cytosol. 3-Sulfino-L-alanine:2-oxoglutarate aminotransferase (EC 2.6.1.1), no gene assigned.
- NADH + H+ + 3-Sulfopyruvate => NAD + (S)-3-Sulfolactate in the cytosol. (R)-2-Hydroxyacid:NAD+ oxidoreductase (EC 1.1.1.272), no gene assigned.
- L-Serine <=> H2O + Dehydroalanine in the cytosol. L-Serine hydro-lyase (deaminating) (EC 4.3.1.17), no gene assigned.
- H2O + O-Succinyl-L-homoserine => NH3 + Succinate + H+ + 2-Oxobutyrate in the cytosol. O-Succinyl-L-homoserine succinate-lyase (adding cysteine) (EC 2.5.1.48, 4.2.99.9), no gene assigned.
- H2O + D-Cysteine => NH3 + Pyruvate + H2S in the cytosol. D-Cysteine sulfide-lyase (deaminating) (EC 4.4.1.15), no gene assigned.
- H2S2O3 + O-Acetyl-L-homoserine + trdrd => Acetate + Sulfite + Homocysteine + trdox in the cytosol. O-Acetyl-L-homoserine acetate-lyase (adding methanethiol) (EC 2.5.1.49), no gene assigned.
- H2O + L-Cysteate => NH3 + Pyruvate + Sulfite in the cytosol. L-cysteate bisulfite-lyase (deaminating) (EC 4.4.1.25), no gene assigned.

Subsystem: Cysteine and methionine metabolism